A KEGG organism pathway
Organism: Aphidius gifuensis (Eukaryotes > Animals > Insects > Hymenoptera)
Derived from the reference map by orthology, which does not show that the pathway is active here.

Reaction sequence 1:
1) Ethanolamine => Ethanolamine phosphate. ATP + Ethanolamine <=> ADP + Ethanolamine phosphate (R01468, EC 2.7.1.82). Catalysed by ethanolamine kinase: 122852660, 122855500; choline/ethanolamine kinase: 122858641.
2) Ethanolamine phosphate => CDP-ethanolamine. CTP + Ethanolamine phosphate <=> Diphosphate + CDP-ethanolamine (R02038, EC 2.7.7.14). Catalysed by ethanolamine-phosphate cytidylyltransferase: Pect (122853448).
3) CDP-ethanolamine => Phosphatidylethanolamine. CDP-ethanolamine + 1,2-Diacyl-sn-glycerol <=> CMP + Phosphatidylethanolamine (R02057, EC 2.7.8.1). Catalysed by ethanolaminephosphotransferase: 122860383.

Reaction sequence 2 (genes listed for only part of it):
1) Choline => Choline phosphate. ATP + Choline <=> ADP + Choline phosphate (R01021, EC 2.7.1.32). Catalysed by choline/ethanolamine kinase: 122858641.
2) Choline phosphate => CDP-choline. CTP + Choline phosphate <=> Diphosphate + CDP-choline (R01890, EC 2.7.7.15). Catalysed by choline-phosphate cytidylyltransferase: 122857107.
3) CDP-choline => Phosphatidylcholine. Reaction R01321. No gene is listed for this step.

Reaction sequence 3 (genes listed for only part of it):
1) Phosphatidate => CDP-diacylglycerol. CTP + Phosphatidate <=> Diphosphate + CDP-diacylglycerol (R01799, EC 2.7.7.41). Catalysed by phosphatidate cytidylyltransferase: Cds (122848328).
2) CDP-diacylglycerol => Phosphatidylserine. Reaction R01800. No gene is listed for this step.
3) Phosphatidylserine => Phosphatidylethanolamine. Phosphatidylserine <=> Phosphatidylethanolamine + CO2 (R02055, EC 4.1.1.65). Catalysed by phosphatidylserine decarboxylase: Pisd (122859129).

Further reactions:
- Choline => Acetylcholine. Acetyl-CoA + Choline <=> CoA + Acetylcholine (R01023, EC 2.3.1.6). Catalysed by choline O-acetyltransferase: VAChT (122859102).
- Acetylcholine => Choline. Acetylcholine + H2O <=> Choline + Acetate (R01026, EC 3.1.1.7). Catalysed by acetylcholinesterase: 122849567.
- Choline phosphate => Choline. Choline phosphate + H2O <=> Choline + Orthophosphate (R06871, EC 3.1.3.75). Catalysed by phosphoethanolamine/phosphocholine phosphatase: 122859035.
- Phosphatidylcholine => Phosphatidate. Phosphatidylcholine + H2O <=> Phosphatidate + Choline (R01310, EC 3.1.4.4). Catalysed by phospholipase D1/2: Pld (122858786); phospholipase D3/4: 122856680.
- Phosphatidate => 1,2-Diacyl-sn-glycerol. Phosphatidate + H2O <=> 1,2-Diacyl-sn-glycerol + Orthophosphate (R02239, EC 3.1.3.4). Catalysed by phospholipid phosphatase: 122856454, 122856455, 122856456, 122857697; phosphatidate phosphatase LPIN: Lpin (122860762); diacylglycerol diphosphate phosphatase / phosphatidate phosphatase: 122860938.
- 1,2-Diacyl-sn-glycerol => Phosphatidate. ATP + 1,2-Diacyl-sn-glycerol <=> ADP + Phosphatidate (R02240, EC 2.7.1.107). Catalysed by diacylglycerol kinase (ATP): 122852778, 122853153, 122854110, 122854116, Dgkepsilon (122858128), Dgk (122860655).
- Phosphatidylcholine => 1-Acyl-sn-glycero-3-phosphocholine. Phosphatidylcholine + H2O <=> 1-Acyl-sn-glycero-3-phosphocholine + Fatty acid (R01315, EC 3.1.1.4). Catalysed by secretory phospholipase A2: 122848509, GXIVsPLA2 (122849923), 122850071, 122858750; calcium-independent phospholipase A2: iPLA2-VIA (122858011).
- 1-Acyl-sn-glycero-3-phosphocholine => Phosphatidylcholine. Acyl-CoA + 1-Acyl-sn-glycero-3-phosphocholine <=> CoA + Phosphatidylcholine (R01318, EC 2.3.1.23). Catalysed by lysophosphatidylcholine acyltransferase / lyso-PAF acetyltransferase: LPCAT (122849520); lysophospholipid acyltransferase 5: nes (122849941).
- 1-Acyl-sn-glycero-3-phosphocholine => sn-Glycero-3-phosphocholine. 1-Acyl-sn-glycero-3-phosphocholine + H2O <=> sn-Glycero-3-phosphocholine + Fatty acid (R02746, EC 3.1.1.5). Catalysed by lysophospholipase III: 122852769; lysophospholipid hydrolase: sws (122858058).
- sn-Glycero-3-phosphocholine => sn-Glycerol 3-phosphate + Choline. sn-Glycero-3-phosphocholine + H2O <=> Choline + sn-Glycerol 3-phosphate (R01030, EC 3.1.4.2). Catalysed by glycerophosphocholine phosphodiesterase GPCPD1: 122856737.
- sn-Glycerol 3-phosphate <=> Glycerone phosphate. sn-Glycerol 3-phosphate + NAD+ <=> Glycerone phosphate + NADH + H+ (R00842, EC 1.1.1.8). Catalysed by glycerol-3-phosphate dehydrogenase (NAD+): 122852450.
- Glycerone phosphate => Acylglycerone phosphate. Acyl-CoA + Glycerone phosphate <=> CoA + Acylglycerone phosphate (R01013, EC 2.3.1.42). Catalysed by glyceronephosphate O-acyltransferase: Dhap-at (122857729).
- 1-Acyl-sn-glycerol 3-phosphate => Phosphatidate. Phosphatidate + CoA <=> 1-Acyl-sn-glycerol 3-phosphate + Acyl-CoA (R02241, EC 2.3.1.51). Catalysed by lysocardiolipin and lysophospholipid acyltransferase: 122847332; lysophosphatidic acid acyltransferase / lysophosphatidylinositol acyltransferase: 122861180, 122861181.
- sn-Glycerol 3-phosphate <=> Glycerone phosphate. sn-Glycerol 3-phosphate + FAD <=> Glycerone phosphate + FADH2 (R00848, EC 1.1.5.3). Catalysed by glycerol-3-phosphate dehydrogenase: Gpo1 (122855785).
- sn-Glycerol 3-phosphate => 1-Acyl-sn-glycerol 3-phosphate. sn-Glycerol 3-phosphate + Acyl-CoA <=> 1-Acyl-sn-glycerol 3-phosphate + CoA (R00851, EC 2.3.1.15). Catalysed by glycerol-3-phosphate O-acyltransferase 1/2: mino (122851610); glycerol-3-phosphate O-acyltransferase 3/4: Gpat4 (122848581).
- Phosphatidylcholine => Phosphatidylserine. Phosphatidylcholine + L-Serine <=> Phosphatidylserine + Choline (R07377). Catalysed by phosphatidylserine synthase 1: l(3)77CDf (122860751).
- 2-Acyl-sn-glycero-3-phosphocholine => sn-Glycero-3-phosphocholine. 2-Acyl-sn-glycero-3-phosphocholine + H2O <=> sn-Glycero-3-phosphocholine + Fatty acid (R02747, EC 3.1.1.5). Catalysed by lysophospholipase II: Apt1 (122855840), 122855841, 122855842; lysophospholipid hydrolase: sws.
- Phosphatidylethanolamine => Phosphatidate. Phosphatidylethanolamine + H2O <=> Ethanolamine + Phosphatidate (R02051, EC 3.1.4.4). Catalysed by phospholipase D1/2: Pld; phospholipase D3/4: 122856680.
- Phosphatidylethanolamine => Ethanolamine phosphate + 1,2-Diacyl-sn-glycerol. Phosphatidylethanolamine + H2O <=> 1,2-Diacyl-sn-glycerol + Ethanolamine phosphate (R02052, EC 3.1.4.62). Catalysed by sphingomyelin synthase / ceramide phosphoethanolamine synthase / phosphatidylethanolamine phospholipase C: 122855376; ceramide phosphoethanolamine synthase / phosphatidylethanolamine phospholipase C: SMSr (122857174).
- Ethanolamine phosphate => Acetaldehyde. Ethanolamine phosphate + H2O <=> Acetaldehyde + Ammonia + Orthophosphate (R00748, EC 4.2.3.2). Catalysed by ethanolamine-phosphate phospho-lyase: 122854812.
- Ethanolamine phosphate => Ethanolamine. Ethanolamine phosphate + H2O <=> Ethanolamine + Orthophosphate (R06870, EC 3.1.3.75). Catalysed by phosphoethanolamine/phosphocholine phosphatase: 122859035.
- Phosphatidylethanolamine => 1-Acyl-sn-glycero-3-phosphoethanolamine. Phosphatidylethanolamine + H2O <=> 1-Acyl-sn-glycero-3-phosphoethanolamine + Fatty acid (R02053, EC 3.1.1.4). Catalysed by secretory phospholipase A2: 122848509, GXIVsPLA2, 122850071, 122858750; calcium-independent phospholipase A2: iPLA2-VIA.
- 1-Acyl-sn-glycero-3-phosphoethanolamine => sn-Glycero-3-phosphoethanolamine. 1-Acyl-sn-glycero-3-phosphoethanolamine + H2O <=> Fatty acid + sn-Glycero-3-phosphoethanolamine (R03416, EC 3.1.1.5). Catalysed by lysophospholipid hydrolase: sws.
- sn-Glycero-3-phosphoethanolamine => Ethanolamine + sn-Glycerol 3-phosphate. sn-Glycero-3-phosphoethanolamine + H2O <=> Ethanolamine + sn-Glycerol 3-phosphate (R01470, EC 3.1.4.2). Catalysed by glycerophosphocholine phosphodiesterase GPCPD1: 122856737.
- 1-Acyl-sn-glycero-3-phosphoethanolamine => Phosphatidylethanolamine. Phosphatidylethanolamine + CoA <=> 1-Acyl-sn-glycero-3-phosphoethanolamine + Acyl-CoA (R04480, EC 2.3.1.23). Catalysed by lysophospholipid acyltransferase 5: nes.
- 2-Acyl-sn-glycero-3-phosphoethanolamine => sn-Glycero-3-phosphoethanolamine. 2-Acyl-sn-glycero-3-phosphoethanolamine + H2O <=> Fatty acid + sn-Glycero-3-phosphoethanolamine (R03417, EC 3.1.1.5). Catalysed by lysophospholipase II: Apt1, 122855841, 122855842; lysophospholipid hydrolase: sws.
- CDP-diacylglycerol => Phosphatidylglycerophosphate. CDP-diacylglycerol + sn-Glycerol 3-phosphate <=> CMP + Phosphatidylglycerophosphate (R01801, EC 2.7.8.5). Catalysed by CDP-diacylglycerol---glycerol-3-phosphate 3-phosphatidyltransferase: PGS1 (122858106).
- CDP-diacylglycerol + Phosphatidylglycerol => Cardiolipin. Phosphatidylglycerol + CDP-diacylglycerol <=> Cardiolipin + CMP (R02030, EC 2.7.8.41). Catalysed by cardiolipin synthase (CMP-forming): CLS (122856003).
- Monolysocardiolipin => Cardiolipin. Acyl-CoA + Monolysocardiolipin <=> CoA + Cardiolipin (R09037, EC 2.3.1.-). Catalysed by monolysocardiolipin acyltransferase: Taz (122850163); lysocardiolipin and lysophospholipid acyltransferase: 122847332.
- CDP-diacylglycerol => 1-Phosphatidyl-D-myo-inositol. CDP-diacylglycerol + myo-Inositol <=> CMP + 1-Phosphatidyl-D-myo-inositol (R01802, EC 2.7.8.11). Catalysed by CDP-diacylglycerol--inositol 3-phosphatidyltransferase: Pis (122855623).
- 1-Acylglycerophosphoinositol => 1-Phosphatidyl-D-myo-inositol. Acyl-CoA + 1-Acylglycerophosphoinositol <=> CoA + 1-Phosphatidyl-D-myo-inositol (R09034, EC 2.3.1.-). Catalysed by lysocardiolipin and lysophospholipid acyltransferase: 122847332; lysophosphatidic acid acyltransferase / lysophosphatidylinositol acyltransferase: 122861180, 122861181.
- 1-Acyl-sn-glycero-3-phosphoserine => Phosphatidylserine. Acyl-CoA + 1-Acyl-sn-glycero-3-phosphoserine <=> CoA + Phosphatidylserine (R09035, EC 2.3.1.-). Catalysed by lysophospholipid acyltransferase 5: nes.
- 1-Acyl-sn-glycero-3-phosphoglycerol => Phosphatidylglycerol. Acyl-CoA + 1-Acyl-sn-glycero-3-phosphoglycerol <=> CoA + Phosphatidylglycerol (R09036, EC 2.3.1.-). Catalysed by lysophosphatidylcholine acyltransferase / lyso-PAF acetyltransferase: LPCAT; lysocardiolipin and lysophospholipid acyltransferase: 122847332; lysophosphatidylglycerol acyltransferase 1: 122847539, 122847541.

Compounds on the reference map, across all species:
Acyl-CoA; L-Serine; Acetaldehyde; sn-Glycerol 3-phosphate; Glycerone phosphate; Choline; Phosphatidylcholine; Ethanolamine; CDP-diacylglycerol; CDP-choline; Phosphatidylglycerol; Ethanolamine phosphate; Phosphatidylethanolamine; Phosphatidate; CDP-glycerol; CDP-ethanolamine; Choline phosphate; sn-Glycerol 1-phosphate; 1,2-Diacyl-sn-glycerol; sn-Glycero-3-phosphocholine; 1-Acyl-sn-glycerol 3-phosphate; 1-Phosphatidyl-D-myo-inositol; N-Methylethanolamine phosphate; sn-Glycero-3-phosphoethanolamine; Phosphatidyl-N-methylethanolamine; Acetylcholine; Phosphatidylserine; Acylglycerone phosphate; 1-Acylglycerophosphoinositol; L-Serine-phosphoethanolamine; Phosphatidylglycerophosphate; 2-Acyl-sn-glycerol 3-phosphate; 1-Acyl-sn-glycero-3-phosphocholine; 2-Acyl-sn-glycero-3-phosphocholine; Phosphatidyl-N-dimethylethanolamine; 1-Acyl-sn-glycero-3-phosphoethanolamine; 3-(O-Geranylgeranyl)-sn-glycerol 1-phosphate; 2,3-Bis-(O-geranylgeranyl)-sn-glycerol 1-phosphate; 2-Acyl-sn-glycero-3-phosphoethanolamine; 2-Acyl-sn-glycero-3-phosphoserine; Aminoacyl-phosphatidylglycerol; Cardiolipin; Triethanolamine; Diethanolamine; Phosphodimethylethanolamine; CDP-2,3-bis-(O-geranylgeranyl)-sn-glycerol; 1-Acyl-sn-glycero-3-phosphoserine; 1-Acyl-sn-glycero-3-phosphoglycerol; Monolysocardiolipin; Diacylglycerylhomoserine; Diacylglyceryl-N,N,N-trimethylhomoserine; 2,3-Bis-(O-geranylgeranyl)-sn-glycero-1-phospho-L-serine; 2,3-Bis-(O-phytanyl)-sn-glycerol 1-phosphate; Heptaprenylglyceryl phosphate; Heptaprenylglycerol; Diacetylheptaprenylglycerol

Name of this pathway: Glycerophospholipid metabolism - Aphidius gifuensis
KEGG pathway agif00564
Class: Metabolism > Lipid metabolism

Modules complete in this genome:
- Phosphatidylethanolamine (PE) biosynthesis, ethanolamine => PE (M00092)

Related pathways:
- Glycolysis / Gluconeogenesis; Glycine, serine and threonine metabolism; Glycerolipid metabolism; Inositol phosphate metabolism; Glycosylphosphatidylinositol (GPI)-anchor biosynthesis; Ether lipid metabolism; Pyruvate metabolism
